Organism: Thelazia callipaeda. Proteins placed by automatic annotation (unreviewed entries).

Other members. Genes: TCLT_LOCUS1616 (A0A0N5CN68), TCLT_LOCUS2855 (A0A0N5CRK4), TCLT_LOCUS7024 (A0A158RCB2)

Pathway: glycogen metabolism (glycan biosynthesis) in Thelazia callipaeda.
